Bacterial chemotaxis - Methylovorus glucosotrophus
KEGG pathway mei02030
Organism: Methylovorus glucosotrophus (Prokaryotes > Bacteria > Betaproteobacteria > Methylovorus)
Projected from a reference pathway through KEGG orthologs, so not all of it need apply to this organism.
Class: Cellular Processes > Cell motility

[Interactions and regulation (reference wiring, genes placed by orthology)]
  Msip34_2712 [cheA]/Msip34_0811 [cheA] activates Msip34_2714 [cheY]/Msip34_0810 [cheY]/Msip34_0819 [cheY] and Msip34_2702 [cheB]/Msip34_0818 [cheB] by phosphorylation.
  Msip34_2702 [cheB]/Msip34_0818 [cheB] activates and inhibits Msip34_0813 [mcp] group (Msip34_0813 [mcp], Msip34_1572 [mcp], Msip34_2667 [mcp], Msip34_2706 [mcp], Msip34_2708 [mcp], Msip34_2711 [mcp], Msip34_2715 [mcp], Msip34_1917 [mcp]) by demethylation.
  Msip34_0813 [mcp] group activates the complex of Msip34_2705 [cheW] group (Msip34_2705 [cheW], Msip34_2707 [cheW], Msip34_2710 [cheW], Msip34_0812 [cheW]) + Msip34_2712 [cheA]/Msip34_0811 [cheA].
  Msip34_2714 [cheY]/Msip34_0810 [cheY]/Msip34_0819 [cheY] acts indirectly on the complex of Msip34_0764 [fliN] + Msip34_0763 [fliM] + Msip34_0757 [fliG].
  The complex of Msip34_0764 [fliN] + Msip34_0763 [fliM] + Msip34_0757 [fliG] acts indirectly on the complex of Msip34_0786 [motA]/Msip34_0807 [motA] + Msip34_0785 [motB]/Msip34_0808 [motB].
  Msip34_2703 [cheD]/Msip34_0817 [cheD] activates Msip34_0813 [mcp] group.
  Msip34_2704 [cheR]/Msip34_0816 [cheR] activates and inhibits Msip34_0813 [mcp] group by methylation.
  Msip34_0820 [cheZ] inhibits Msip34_2714 [cheY]/Msip34_0810 [cheY]/Msip34_0819 [cheY] by dephosphorylation.
  Msip34_0764 [fliN] inhibits Msip34_2714 [cheY]/Msip34_0810 [cheY]/Msip34_0819 [cheY] by dephosphorylation.

[Genes]
  Msip34_0813: methyl-accepting chemotaxis sensory transducer [K03406]
  Msip34_1572: methyl-accepting chemotaxis sensory transducer [K03406]
  Msip34_2667: methyl-accepting chemotaxis sensory transducer with Pas/Pac sensor [K03406]
  Msip34_2706: methyl-accepting chemotaxis sensory transducer [K03406]
  Msip34_2708: methyl-accepting chemotaxis sensory transducer [K03406]
  Msip34_2711: methyl-accepting chemotaxis sensory transducer [K03406]
  Msip34_2715: methyl-accepting chemotaxis sensory transducer [K03406]
  Msip34_1917: methyl-accepting chemotaxis sensory transducer [K03406]
  Msip34_2712: CheA signal transduction histidine kinase [K03407; EC 2.7.13.3]
  Msip34_0811: CheA signal transduction histidine kinase [K03407; EC 2.7.13.3]
  Msip34_2705: CheW protein [K03408]
  Msip34_2707: CheW protein [K03408]
  Msip34_2710: CheW protein [K03408]
  Msip34_0812: CheW protein [K03408]
  Msip34_2714: response regulator receiver protein [K03413]
  Msip34_0810: response regulator receiver protein [K03413]
  Msip34_0819: response regulator receiver protein [K03413]
  Msip34_0820: chemotaxis phosphatase, CheZ [K03414]
  Msip34_2702: response regulator receiver modulated CheB methylesterase [K03412; EC 3.1.1.61, 3.5.1.44]
  Msip34_0818: response regulator receiver modulated CheB methylesterase [K03412; EC 3.1.1.61, 3.5.1.44]
  Msip34_2703: CheD, stimulates methylation of MCP protein [K03411; EC 3.5.1.44]
  Msip34_0817: CheD, stimulates methylation of MCP protein [K03411; EC 3.5.1.44]
  Msip34_2704: MCP methyltransferase, CheR-type [K00575; EC 2.1.1.80]
  Msip34_0816: MCP methyltransferase, CheR-type [K00575; EC 2.1.1.80]
  Msip34_0757: flagellar motor switch protein FliG [K02410]
  Msip34_0763: flagellar motor switch protein FliM [K02416]
  Msip34_0764: flagellar motor switch protein FliN [K02417]
  Msip34_0786: MotA/TolQ/ExbB proton channel [K02556]
  Msip34_0807: flagellar motor protein MotA [K02556]
  Msip34_0785: OmpA/MotB domain protein [K02557]
  Msip34_0808: OmpA/MotB domain protein [K02557]
